Pathway: alpha-Linolenic acid metabolism - Kocuria rhizophila
KEGG pathway krh00592
Organism: Kocuria rhizophila (Prokaryotes > Bacteria > Actinomycetota > Kocuria)
Projected from a reference pathway through KEGG orthologs, so not all of it need apply to this organism.
Class: Metabolism > Lipid metabolism

Reactions:
* OPC8-CoA => trans-2-Enoyl-OPC8-CoA. OPC8-CoA + FAD <=> trans-2-Enoyl-OPC8-CoA + FADH2 (R07888, EC 1.3.3.6). Catalysed by acyl-CoA oxidase: KRH_16780.
* OPC6-CoA => trans-2-Enoyl-OPC6-CoA. OPC6-CoA + FAD <=> trans-2-Enoyl-OPC6-CoA + FADH2 (R07892, EC 1.3.3.6). Catalysed by acyl-CoA oxidase: KRH_16780.
* OPC4-CoA => trans-2-Enoyl-OPC4-CoA. OPC4-CoA + FAD <=> trans-2-Enoyl-OPC4-CoA + FADH2 (R07896, EC 1.3.3.6). Catalysed by acyl-CoA oxidase: KRH_16780.
